Organism: Candidatus Nitrosopumilus sediminis. Proteins placed by automatic annotation (unreviewed entries).

Other members. Genes: NSED_01510 (K0B9F9)

Pathway: dimethylallyl diphosphate biosynthesis (isoprenoid biosynthesis) in Candidatus Nitrosopumilus sediminis.
